Carotenoid biosynthesis - Rubripirellula lacrimiformis
KEGG pathway rlc00906
Organism: Rubripirellula lacrimiformis (Prokaryotes > Bacteria > Planctomycetota > Rubripirellula)
Projected from a reference pathway through KEGG orthologs, so not all of it need apply to this organism.
Only part of this genome's gene assignments is listed here.
Class: Metabolism > Metabolism of terpenoids and polyketides

[Lycopene biosynthesis, geranylgeranyl-PP => lycopene (module M00097, complete in this genome)]
1) Geranylgeranyl diphosphate => Prephytoene diphosphate. 2 Geranylgeranyl diphosphate <=> Diphosphate + Prephytoene diphosphate (R02065, EC 2.5.1.32). Catalysed by 15-cis-phytoene synthase: crtB_2 (K227x_09810).
2) Prephytoene diphosphate => 15-cis-Phytoene. Prephytoene diphosphate <=> Diphosphate + 15-cis-Phytoene (R04218, EC 2.5.1.32). Catalysed by 15-cis-phytoene synthase: crtB_2.
3) 15-cis-Phytoene => 15,9'-dicis-Phytofluene. Reaction R09653.
4) 15,9'-dicis-Phytofluene => 9,15,9'-tricis-zeta-Carotene. Reaction R09654.
5) 9,15,9'-tricis-zeta-Carotene => 9,9'-dicis-zeta-Carotene. Reaction R09655.
6) 9,9'-dicis-zeta-Carotene => 7,9,9'-tricis-Neurosporene. Reaction R09656.
7) 7,9,9'-tricis-Neurosporene => 7,9,7',9'-tetracis-Lycopene. Reaction R09658.
8) 7,9,7',9'-tetracis-Lycopene => Lycopene. Reaction R07512.
9) From the product of step 2: 15-cis-Phytoene => all-trans-Phytofluene. 15-cis-Phytoene + Acceptor <=> all-trans-Phytofluene + Reduced acceptor (R09692, EC 1.3.99.28, 1.3.99.29, 1.3.99.31). Catalysed by phytoene desaturase: carC (K227x_47580).
10) all-trans-Phytofluene => all-trans-zeta-Carotene. all-trans-Phytofluene + Acceptor <=> all-trans-zeta-Carotene + Reduced acceptor (R04787, EC 1.3.99.28, 1.3.99.29, 1.3.99.31). Catalysed by phytoene desaturase: carC.
11) all-trans-zeta-Carotene => all-trans-Neurosporene. all-trans-zeta-Carotene + Reduced acceptor + Oxygen <=> all-trans-Neurosporene + 2 H2O + Acceptor (R04798, EC 1.3.99.26, 1.3.99.28, 1.3.99.31). Catalysed by phytoene desaturase: carC.
12) all-trans-Neurosporene => Lycopene. all-trans-Neurosporene + Reduced acceptor + Oxygen <=> Lycopene + Acceptor + 2 H2O (R04800, EC 1.3.99.26, 1.3.99.31). Catalysed by phytoene desaturase: carC.

[Further reactions]
- 4,4'-Diaponeurosporen-4-al => 4,4'-Diaponeurosporenic acid. 4,4'-Diaponeurosporen-4-al + Reduced acceptor + Oxygen <=> 4,4'-Diaponeurosporenic acid + Acceptor + H2O (R09728, EC 1.2.99.-). Catalysed by diapolycopene oxygenase: crtP (K227x_30590).
- Prephytoene diphosphate => 15-cis-Phytoene. Prephytoene diphosphate <=> all-trans-Phytoene + Diphosphate (R07270, EC 2.5.1.32). Catalysed by 15-cis-phytoene synthase: crtB_2.
- 4,4'-Diaponeurosporene => 4,4'-Diaponeurosporenic acid. 4,4'-Diaponeurosporene + 3 Reduced acceptor + 3 Oxygen <=> 4,4'-Diaponeurosporenic acid + 3 Acceptor + 4 H2O (R07654). Catalysed by diapolycopene oxygenase: crtP.
- 4,4'-Diapolycopene => 4,4'-Diapolycopenedial. 4,4'-Diapolycopene + 4 Reduced acceptor + 4 Oxygen <=> 4,4'-Diapolycopenedial + 4 Acceptor + 6 H2O (R09671, EC 1.14.99.44). Catalysed by diapolycopene oxygenase: crtP.

[Modules complete in this genome]
- Lycopene biosynthesis, geranylgeranyl-PP => lycopene (M00097)
